A KEGG organism pathway
Organism: Xiphophorus maculatus (southern platyfish) (Eukaryotes > Animals > Fishes > other Teleostei)
The steps and any description are KEGG's general ones. This genome's genes are matched to them by orthology.

Genes
* smarca5 (102218085): SWI/SNF-related matrix-associated actin-dependent regulator of chromatin subfamily A member 5 [K11654; EC 5.6.2.-]
* baz1a (102226435): bromodomain adjacent to zinc finger domain protein 1A [K11655]
* baz1b (102226829): tyrosine-protein kinase BAZ1B isoform X1 [K11658]
* baz2a (102222358): bromodomain adjacent to zinc finger domain protein 2A [K15224]
* baz2ba (102236398): bromodomain adjacent to zinc finger domain protein 2B isoform X1 [K26167]
* 102236591: bromodomain adjacent to zinc finger domain protein 2B-like isoform X1 [K26167]
* chrac1 (102226731): chromatin accessibility complex protein 1 [K11656]
* pole3 (102217293): DNA polymerase epsilon subunit 3 [K02326; EC 2.7.7.7]
* rsf1a (102219005): remodeling and spacing factor 1 isoform X2 [K11657]
* rsf1b.1 (102234067): remodeling and spacing factor 1-like [K11657]
* bptf (102225616): nucleosome-remodeling factor subunit BPTF isoform X1 [K11728]
* rbbp7 (102224277): histone-binding protein RBBP7 isoform X2 [K10752]
* rbbp4 (102222886): histone-binding protein RBBP4 [K10752]
* bacc1 (102225886): chromatin complexes subunit BAP18 isoform X1 [K23406]
* 102223871: cat eye syndrome critical region protein 2 isoform X1 [K25830]
* chd3 (102221255): chromodomain-helicase-DNA-binding protein 3 isoform X1 [K11642; EC 5.6.2.-]
* chd4a (102227958): chromodomain-helicase-DNA-binding protein 4-like isoform X1 [K11643; EC 5.6.2.-]
* chd4b (102236567): chromodomain-helicase-DNA-binding protein 4 isoform X1 [K11643; EC 5.6.2.-]
* 102225350: probable histone deacetylase 1-B [K06067; EC 3.5.1.98]
* hdac1 (102236362): probable histone deacetylase 1-B [K06067; EC 3.5.1.98]
* hdac2 (102238316): histone deacetylase 2 [K06067; EC 3.5.1.98]
* mbd2 (102227553): methyl-CpG-binding domain protein 2 [K11590]
* mbd3b (102224802): methyl-CpG-binding domain protein 3-like isoform X4 [K11591]
* mbd3a (102221456): methyl-CpG-binding domain protein 3-like isoform X2 [K11591]
* mta1 (102221463): metastasis-associated protein MTA1 [K11660]
* mta3 (102227999): metastasis-associated protein MTA3 isoform X1 [K11660]
* mta2 (102235243): metastasis-associated protein MTA2 [K11660]
* 102218595: transcriptional repressor p66 alpha-like isoform X5 [K23194]
* gatad2ab (102221442): transcriptional repressor p66-alpha-like [K23194]
* gatad2b (102230242): transcriptional repressor p66-beta isoform X1 [K23194]
* phf11 (111609214): PHD finger protein 11 isoform X1 [K23310]
* phf6 (102225653): PHD finger protein 6 isoform X1 [K23310]
* cdk2ap1 (102226456): cyclin-dependent kinase 2-associated protein 1 isoform X1 [K26454]
* cdk2ap2 (102216781): cyclin-dependent kinase 2-associated protein 2 [K26455]
* smarca2 (102218640): probable global transcription activator SNF2L2 [K11647; EC 5.6.2.-]
* 102222158: transcription activator BRG1 isoform X1 [K11647; EC 5.6.2.-]
* smarca4a (102238432): transcription activator BRG1 isoform X1 [K11647; EC 5.6.2.-]
* smarcb1a (102236844): SWI/SNF-related matrix-associated actin-dependent regulator of chromatin subfamily B member 1 [K11648]
* 102217819: SWI/SNF-related matrix-associated actin-dependent regulator of chromatin subfamily B member 1-like [K11648]
* smarcc2 (102237168): SWI/SNF complex subunit SMARCC2 isoform X1 [K11649]
* smarcc1b (102217562): SWI/SNF complex subunit SMARCC1-like [K11649]
* smarcc1a (102224406): SWI/SNF complex subunit SMARCC1 isoform X1 [K11649]
* smarcd1 (102228838): SWI/SNF-related matrix-associated actin-dependent regulator of chromatin subfamily D member 1 [K11650]
* smarcd2 (102222302): SWI/SNF-related matrix-associated actin-dependent regulator of chromatin subfamily D member 2 [K11650]
* smarcd3b (102223885): SWI/SNF-related matrix-associated actin-dependent regulator of chromatin subfamily D member 3 isoform X1 [K11650]
* smarce1 (102223126): SWI/SNF-related matrix-associated actin-dependent regulator of chromatin subfamily E member 1 isoform X1 [K11651]
* smarce1 (102226691): SWI/SNF-related matrix-associated actin-dependent regulator of chromatin subfamily E member 1-like isoform X1 [K11651]
* 102218394: actin, cytoplasmic 2 [K05692]
* actb2 (102222885): actin, cytoplasmic 1 [K05692]
* 102236272: actin, cytoplasmic 3-like [K05692]
* actl6a (102233322): actin-like protein 6A [K11340]
* bcl7bb (102218970): B-cell CLL/lymphoma 7 protein family member B [K25605]
* bcl7a (102224935): B-cell CLL/lymphoma 7 protein family member A [K25605]
* ss18 (102224042): protein SSXT isoform X1 [K15623]
* ss18l1 (102217206): calcium-responsive transactivator isoform X1 [K15623]
* arid1aa (102219805): AT-rich interactive domain-containing protein 1A-like isoform X1 [K11653]
* 102228829: AT-rich interactive domain-containing protein 1B-like isoform X1 [K11653]
* arid1ab (102236424): AT-rich interactive domain-containing protein 1A-like [K11653]
* 102228573: AT-rich interactive domain-containing protein 1B isoform X1 [K11653]
* dpf1 (102227787): zinc finger protein neuro-d4 isoform X1 [K22198]
* dpf3 (102235244): zinc finger protein DPF3-like isoform X1 [K22198]
* 102238195: zinc finger protein DPF3-like [K22198]
* dpf2 (102228975): zinc finger protein ubi-d4-like isoform X5 [K13196]
* 102224250: zinc finger protein ubi-d4 isoform X1 [K13196]
* arid2 (102222234): AT-rich interactive domain-containing protein 2 isoform X1 [K11765]
* pbrm1l (102217911): protein polybromo-1-like [K11757]
* 102223457: protein polybromo-1 isoform X1 [K11757]
* brd7 (102229986): bromodomain-containing protein 7 isoform X1 [K11723]
* phf10 (102224675): PHD finger protein 10 [K22197]
* brd9 (102230128): bromodomain-containing protein 9 [K22184]
* bicra (102235543): BRD4-interacting chromatin-remodeling complex-associated protein isoform X1 [K25612]
* bicral (102237318): BRD4-interacting chromatin-remodeling complex-associated protein-like [K25613]
* ino80 (102233683): DNA helicase INO80 isoform X1 [K11665; EC 5.6.2.-]
* ino80b (102233517): INO80 complex subunit B isoform X1 [K11666]
* ino80c (102234021): INO80 complex subunit C isoform X2 [K11667]
* ino80da (102238373): INO80 complex subunit D [K11668]
* ino80e (102232090): INO80 complex subunit E isoform X1 [K11669]
* tfpt (102227675): TCF3 fusion partner [K11670]
* nfrkb (102233150): nuclear factor related to kappa-B-binding protein isoform X4 [K11671]
* mcrs1 (102222735): microspherule protein 1 [K11674]
* uchl5 (102219308): ubiquitin carboxyl-terminal hydrolase isozyme L5 [K05610; EC 3.4.19.12]
* ruvbl1 (102231677): ruvB-like 1 [K04499; EC 5.6.2.4]
* ruvbl2 (102224231): ruvB-like 2 [K11338; EC 5.6.2.3]
* actr5 (102232607): actin-related protein 5 [K11672]
* actr8 (102222685): actin-related protein 8 [K11673]
* yy1a (102217167): transcriptional repressor protein YY1-like [K09201]
* yy1b (102222790): transcriptional repressor protein YY1-like isoform X2 [K09201]
* srcap (102238222): helicase SRCAP [K11661; EC 5.6.2.-]
* dmap1 (102235895): DNA methyltransferase 1-associated protein 1 [K11324]
* yeats4 (102223514): YEATS domain-containing protein 4 [K11341]
* vps72a (102236391): vacuolar protein sorting-associated protein 72 homolog [K11664]
* 102228452: histone H2AX [K11251]
* 102222618: late histone H2A.2.2-like [K11251]
* 102229281: histone H2A [K11251]
* 102232238: histone H2A.V [K11251]
* 102227983: histone H2A [K11251]
* 102234569: histone H2A-like [K11251]
* 102232380: histone H2A.Z [K11251]
* 102231801: histone H2A-like [K11251]
* 111608582: histone H2A [K11251]
* 111608583: histone H2A [K11251]
* 111608635: histone H2A [K11251]
* 111610837: histone H2A-like [K11251]
* 111610992: histone H2A-like [K11251]
* 111610995: histone H2A-like [K11251]
* 111610830: histone H2A-like [K11251]
* 111610836: histone H2A-like [K11251]
* 102237754: core histone macro-H2A.1 isoform X1 [K11251]
* 111611798: histone H2A-like [K11251]
* 111611820: histone H2A [K11251]
* 111611821: histone H2A [K11251]
* actr6 (102220494): actin-related protein 6 isoform X1 [K11662]
* znhit1 (102224208): zinc finger HIT domain-containing protein 1 [K11663]
* ep400 (102237745): E1A-binding protein p400 isoform X9 [K11320; EC 5.6.2.-]
* trrap (102219105): transformation/transcription domain-associated protein [K08874]
* 102231904: mortality factor 4-like protein 1 [K11339]
* morf4l1 (102219152): mortality factor 4-like protein 1 [K11339]
* mrgbp (102223134): MRG/MORF4L-binding protein [K11343]
* brd8a (102232365): bromodomain-containing protein 8 isoform X2 [K11321]
* brd8b (102235167): bromodomain-containing protein 8-like isoform X1 [K11321]
* ing3 (102232838): inhibitor of growth protein 3 [K11319]
* 102225627: enhancer of polycomb homolog 1-like [K11322]
* 102236478: enhancer of polycomb homolog 1-like isoform X1 [K11322]
* meaf6 (102237058): chromatin modification-related protein MEAF6 isoform X1 [K11344]
* kat5 (102225592): histone acetyltransferase KAT5 isoform X1 [K11304; EC 2.3.1.48]

Name of this pathway: ATP-dependent chromatin remodeling - Xiphophorus maculatus (southern platyfish)
KEGG pathway xma03082
Class: Genetic Information Processing > Chromosome
